Organism: Oropetium thomaeum
Source: MapMan bin assignment (PLAZA 5.0)

Complex (2):
Ot_Chr1_gn31612, Ot_Chr7_g16573

Channel (1):
Ot_Chr1_g09337

Co-chaperone (1):
Ot_Chr6_gn36786

AAA-ATPase motor complex (8):
Ot_Chr9_g02240, Ot_Un136_gn40124, Ot_Un171_gn40677, Ot_Chr6_g22725, Ot_Un168_gn40530, Ot_Un3_gn40893, Ot_Un136_gn40104, Ot_Un169_gn40629

Redox regulon complex (3):
Ot_Chr1_g04470, Ot_Chr2_gn32167, Ot_Chr7_g21924

Regulatory factor (2):
Ot_Chr7_g24434 Ot_Chr2_g17155

Interconnecting (1):
Ot_Chr3_g07299

MapMan bin: Protein translocation > chloroplast > inner envelope TIC translocation system
Identifier: 23.1.3
Parent bin: Protein translocation > chloroplast
Child terms with annotated genes: Protein translocation > chloroplast > inner envelope TIC translocation system > TIC-20 complex (2); Protein translocation > chloroplast > inner envelope TIC translocation system > translocation channel (Tic110) (1); Protein translocation > chloroplast > inner envelope TIC translocation system > co-chaperone (Tic40) (1); Protein translocation > chloroplast > inner envelope TIC translocation system > AAA-ATPase motor complex (8); Protein translocation > chloroplast > inner envelope TIC translocation system > redox regulon complex (3); Protein translocation > chloroplast > inner envelope TIC translocation system > regulatory factor (Tic22) (2); Protein translocation > chloroplast > inner envelope TIC translocation system > TOC-TIC interconnecting protein (Tic236) (1)
